MapMan bin: Cell cycle organisation > mitosis and meiosis > sister chromatid separation > spindle assembly checkpoint machinery
Species: Secale cereale
Database: MapMan bin assignment (PLAZA 5.0)
Identifier: 13.3.4.5
Parent bin: Cell cycle organisation > mitosis and meiosis > sister chromatid separation
Child terms with annotated genes: Cell cycle organisation > mitosis and meiosis > sister chromatid separation > spindle assembly checkpoint machinery > mitotic checkpoint kinase (BUB1) (2); Cell cycle organisation > mitosis and meiosis > sister chromatid separation > spindle assembly checkpoint machinery > checkpoint protein (BUB3) (3); Cell cycle organisation > mitosis and meiosis > sister chromatid separation > spindle assembly checkpoint machinery > checkpoint protein (MAD1) (1); Cell cycle organisation > mitosis and meiosis > sister chromatid separation > spindle assembly checkpoint machinery > checkpoint protein (MAD2) (1); Cell cycle organisation > mitosis and meiosis > sister chromatid separation > spindle assembly checkpoint machinery > checkpoint protein (MAD3/BUBR1) (2); Cell cycle organisation > mitosis and meiosis > sister chromatid separation > spindle assembly checkpoint machinery > mitotic checkpoint kinase (MPS1) (1); Cell cycle organisation > mitosis and meiosis > sister chromatid separation > spindle assembly checkpoint machinery > checkpoint protein (TANMEI) (2); Cell cycle organisation > mitosis and meiosis > sister chromatid separation > spindle assembly checkpoint machinery > checkpoint protein (RAD17) (1)

Cell cycle organisation > mitosis and meiosis > sister chromatid separation > spindle assembly checkpoint machinery > mitotic checkpoint kinase (BUB1) (2):
GWHGASIY008013, GWHGASIY008016

Cell cycle organisation > mitosis and meiosis > sister chromatid separation > spindle assembly checkpoint machinery > checkpoint protein (BUB3) (3):
GWHGASIY007526 GWHGASIY028330 GWHGASIY038166

Cell cycle organisation > mitosis and meiosis > sister chromatid separation > spindle assembly checkpoint machinery > checkpoint protein (MAD1) (1):
GWHGASIY016886

Cell cycle organisation > mitosis and meiosis > sister chromatid separation > spindle assembly checkpoint machinery > checkpoint protein (MAD2) (1):
- GWHGASIY009395

Cell cycle organisation > mitosis and meiosis > sister chromatid separation > spindle assembly checkpoint machinery > checkpoint protein (MAD3/BUBR1) (2):
GWHGASIY025439 GWHGASIY031602

Cell cycle organisation > mitosis and meiosis > sister chromatid separation > spindle assembly checkpoint machinery > mitotic checkpoint kinase (MPS1) (1):
GWHGASIY018325

Cell cycle organisation > mitosis and meiosis > sister chromatid separation > spindle assembly checkpoint machinery > checkpoint protein (TANMEI) (2):
- GWHGASIY022361
- GWHGASIY016463

Cell cycle organisation > mitosis and meiosis > sister chromatid separation > spindle assembly checkpoint machinery > checkpoint protein (RAD17) (1):
GWHGASIY038451
